Organism: Nocardiopsis mwathae. Proteins placed by automatic annotation (unreviewed entries).

Other members. Genes: HNR23_003591 (A0A7W9YLT4)

Pathway: protein glycosylation (protein modification) in Nocardiopsis mwathae.
